Valine, leucine, and isoleucine metabolism in Chloroflexus aggregans DSM 9485
Subsystem of EMBL GEMs Chloroflexus aggregans DSM 9485, a genome-scale metabolic model of Chloroflexus aggregans DSM 9485. It holds 18 reactions and 16 genes.
The model file names no subsystems; reactions are grouped by the subsystem or pathway that their identifiers have in BiGG, VMH, KEGG or MetaCyc, so a group may be only a fragment of its pathway.

reaction | equation | compartment | EC | gene rule | PMID
3HBCOAHL: 3-hydroxyisobutyryl-CoA hydrolase | H2O + (S)-3-Hydroxyisobutyryl-CoA => CoA + H+ + 3-Hydroxy-2-methylpropanoate | cytosol | 3.1.2.4 | - | -
ACLS: Acetolactate synthase | H+ + 2 Pyruvate => (S)-2-Acetolactate + CO2 | cytosol | 2.2.1.6 | WP_012616512.1 and WP_012616513.1 | -
KARA1: Ketol-acid reductoisomerase (2,3-dihydroxy-3-methylbutanoate) | (R)-2,3-Dihydroxy-3-methylbutanoate + NADP+ <=> (S)-2-Acetolactate + H+ + NADPH | cytosol | 1.1.1.86 | WP_012616514.1 | -
ACOADH2: Acyl CoA dehydrogenase  isobutyryl CoA | O2 + 2 Isobutyryl-CoA => 2 H2O + 2 2-Methylprop-2-enoyl-CoA | cytosol | 1.3.99.2 | WP_012615516.1 | -
DHAD1: Dihydroxy-acid dehydratase (2,3-dihydroxy-3-methylbutanoate) | (R)-2,3-Dihydroxy-3-methylbutanoate => 3-Methyl-2-oxobutanoate + H2O | cytosol | 4.2.1.9 | WP_012615706.1 or WP_012616383.1 | -
IPPS: 2-isopropylmalate synthase | 3-Methyl-2-oxobutanoate + Acetyl-CoA + H2O => 3-Carboxy-3-hydroxy-4-methylpentanoate + CoA + H+ | cytosol | 2.3.3.13 | WP_012616515.1 | -
IPPMIb: 2-isopropylmalate hydratase | 2-Isopropylmaleate + H2O <=> 3-Carboxy-3-hydroxy-4-methylpentanoate | cytosol | 4.2.1.33 | WP_012616517.1 or WP_015942285.1 or (WP_012616517.1 and WP_012616518.1) | -
VALTA: Valine transaminase | 2-Oxoglutarate + L-Valine <=> 3-Methyl-2-oxobutanoate + L-Glutamate | cytosol | 2.6.1.6 | WP_015940425.1 or WP_015941924.1 | -
ILETA: Isoleucine transaminase | 2-Oxoglutarate + L-Isoleucine <=> (S)-3-Methyl-2-oxopentanoate + L-Glutamate | cytosol | 2.6.1.42 | WP_015940425.1 or WP_015941924.1 | -
LEUTA: Leucine transaminase | 2-Oxoglutarate + L-Leucine <=> 4-Methyl-2-oxopentanoate + L-Glutamate | cytosol | 2.6.1.67 | WP_015940425.1 | -
LEUTAi: Leucine transaminase (irreversible) | 4-Methyl-2-oxopentanoate + L-Glutamate => 2-Oxoglutarate + L-Leucine | cytosol | 2.6.1.67 | WP_015940425.1 or WP_015941924.1 | -
IPMD: 3-isopropylmalate dehydrogenase | 3-Carboxy-2-hydroxy-4-methylpentanoate + NAD+ => 3-Carboxy-4-methyl-2-oxopentanoate + H+ + NADH | cytosol | 1.1.1.85 | WP_012615893.1 | -
OMCDC: 2-Oxo-4-methyl-3-carboxypentanoate decarboxylation | 3-Carboxy-4-methyl-2-oxopentanoate + H+ => 4-Methyl-2-oxopentanoate + CO2 | cytosol | 1.1.1.85 | none (spontaneous) | -
IPPMIa: 3-isopropylmalate dehydratase | 3-Carboxy-2-hydroxy-4-methylpentanoate <=> 2-Isopropylmaleate + H2O | cytosol | 4.2.1.33 | WP_012616517.1 or WP_015942285.1 or (WP_012616517.1 and WP_012616518.1) | -
THRD_L: L-threonine deaminase | L-Threonine => 2-Oxobutanoate + Ammonium | cytosol | 4.3.1.19 | WP_012615362.1 or WP_012616552.1 or WP_015941062.1 | -
ACHBS: 2-aceto-2-hydroxybutanoate synthase | 2-Oxobutanoate + H+ + Pyruvate => (S)-2-Aceto-2-hydroxybutanoate + CO2 | cytosol | 2.2.1.6 | WP_012616512.1 and WP_012616513.1 | -
KARA2: Ketol-acid reductoisomerase (2-Acetolactate) | (S)-2-Aceto-2-hydroxybutanoate + H+ + NADPH <=> (R)-2,3-Dihydroxy-3-methylpentanoate + NADP+ | cytosol | 1.1.1.86 | WP_012616514.1 | -
DHAD2: Dihydroxy-acid dehydratase (2,3-dihydroxy-3-methylpentanoate) | (R)-2,3-Dihydroxy-3-methylpentanoate => (S)-3-Methyl-2-oxopentanoate + H2O | cytosol | 4.2.1.9 | WP_012615706.1 or WP_012616383.1 | -